tetrahydrofolate salvage from 5,10-methenyltetrahydrofolate

Organism: Phaseolus vulgaris
Source: CommonbeanCyc enzyme list, placed on PMN pathways by enzyme name (computationally predicted pathway/genome database)

Identifier: PWY-6613
Synonyms: folic acid salvage; folate salvage; THF salvage
Pathway class: Folate Biosynthesis
Linked pathways: 5,6,7,8-tetrahydrofolate -> folate polyglutamylation
Evidence in the reference record: experimental

Summary (from the reference record of this pathway):
General Background

Tetrahydrofolate (vitamin B9) and its derivatives, commonly termed folates, are essential cofactors that facilitate the transfer of one-carbon units from donor molecules into important biosynthetic pathways leading to methionine, purine, and pyrimidine biosynthesis. Folates also mediate the interconversion of serine and glycine, play a role in histidine catabolism [PMID 11001804], and in plants are also involved in photorespiration, amino acid metabolism and chloroplastic protein biosynthesis [PMID 11960743] [PMID 12644692].

Folates are abundant in green leaves, and folic acid was initially isolated from a large amount (four tons) of spinach leaves. The name folate is derived from the Latin folium (leaf) [PMID 3067148].

Folates are modified by the addition of glutamate moieties conjugated one to another via a series of γ-glutamyl links to form an oligo-γ-glutamyl tail. The polyglutamylated forms are usually preferred by the enzymes that use folates since the turnover rate of those compounds is markedly increased [PMID 9190084]. In addition, in eukaryotic cells the glutamylated forms of folate facilitate the retention of the vitamin within the cell and its subcellular compartments [PMID 1916088].

tetrahydropteroyl mono-L-glutamate (H4PteGlu1) is merely the parent structure of this large family of coenzymes. Members of the family differ in the oxidation state of the pteridine ring, the character of the one-carbon substituent at the N5 and N10 positions (see folate transformations I), and the number of conjugated glutamate residues (see folate polyglutamylation).

About This Pathway

While plants and many microorganisms can synthesize folate coenzymes by the de novo synthesis pathway (see superpathway of tetrahydrofolate biosynthesis), many of them are also capable of salvaging folate from different varieties, such as the 5,10-methenyl form, or the 5- or 10-formyl forms. This pathway describes the conversion of pre-existing 5,10-methylene-tetrahydrofolate and N10-formyl-tetrahydrofolate to tetrahydrofolate.

As vertebrates are not able to synthesize folate in vivo, they are absolutely dependent on nutritional sources, making folate a vitamin. Food folates exist mainly as the polyglutamylated forms N5-methyl-tetrahydrofolate and N10-formyl-tetrahydrofolate (formyl-H4PteGlun) [PMID 405403]. The polyglutamyl folates are first hydrolyzed to monoglutamate forms by γ-glutamyl hydrolase, and subsequently metabolized into N5-methyl-tetrahydropteroyl mono-L-glutamate. More about that process is found at the pathway glutamate removal from folates.

Insufficient supply of the vitamin in vertebrates leads to anemia in adults, and has been shown to cause neural tube malformation in human embryos [PMID 11744531]. In addition, folate defficiency has been linked to a number of other birth defects, several types of cancer, dementia, affective disorders, Down's syndrom, and serious conditions affecting pregnancy outcome (for a review, see [PMID 11001804]).

Reactions in order:
1. a 5,10-methenyltetrahydrofolate + H2O <=> an N10-formyltetrahydrofolate + H+ (EC 3.5.4.9; METHENYLTHFCYCLOHYDRO-RXN)
   enzyme: methenyltetrahydrofolate cyclohydrolase, encoded by Phvul.001G205500, Phvul.010G060500, Phvul.008G068000
2. an N10-formyltetrahydrofolate + N1-(5-phospho-β-D-ribosyl)glycinamide => a tetrahydrofolate + N2-formyl-N1-(5-phospho-β-D-ribosyl)glycinamide + H+ (EC 2.1.2.2; GART-RXN)
   enzyme: phosphoribosylglycinamide formyltransferase, encoded by Phvul.002G266400, Phvul.001G115300

Genes (5): Phvul.001G205500, Phvul.010G060500, Phvul.008G068000, Phvul.002G266400, Phvul.001G115300
